UMP biosynthesis via de novo pathway in Bacillus infantis NRRL B-14911

Class: Pyrimidine metabolism. Proteins placed by automatic annotation (unreviewed entries).

Sub-pathway: (S)-dihydroorotate from bicarbonate
Step 1 of 3: carbamoyl-phosphate synthase (glutamine-hydrolyzing) (EC 6.3.5.5); glutaminase (EC 3.5.1.2). Genes: carA (N288_07495, U5L7M7), carA (N288_09335, U5L8T0)
  hydrogencarbonate + L-glutamine + 2 ATP + H2O = carbamoyl phosphate + L-glutamate + 2 ADP + phosphate + 2 H(+) [RHEA:18633]
  L-glutamine + H2O = L-glutamate + NH4(+) [RHEA:15889]
Step 1 of 3: carbamoyl-phosphate synthase (glutamine-hydrolyzing) (EC 6.3.5.5); carbamoyl-phosphate synthase (ammonia) (EC 6.3.4.16). Genes: carB (N288_09340, U5L7I5), carB (N288_07500, U5L9M1)
  hydrogencarbonate + L-glutamine + 2 ATP + H2O = carbamoyl phosphate + L-glutamate + 2 ADP + phosphate + 2 H(+) [RHEA:18633]
  hydrogencarbonate + NH4(+) + 2 ATP = carbamoyl phosphate + 2 ADP + phosphate + 2 H(+) [RHEA:18029]
Step 2 of 3: aspartate carbamoyltransferase (EC 2.1.3.2). Genes: pyrB (N288_09325, U5LAP8)
  carbamoyl phosphate + L-aspartate = N-carbamoyl-L-aspartate + phosphate + H(+) [RHEA:20013]
Step 3 of 3: dihydroorotase (EC 3.5.2.3). Genes: pyrC (N288_09330, U5LB27)
  (S)-dihydroorotate + H2O = N-carbamoyl-L-aspartate + H(+) [RHEA:24296]

Sub-pathway: orotate from (S)-dihydroorotate (NAD(+) route)
Step 1 of 1: dihydroorotate dehydrogenase (NAD(+)) (EC 1.3.1.14). Genes: pyrD (N288_09350, U5LAQ2)
  (S)-dihydroorotate + NAD(+) = orotate + NADH + H(+) [RHEA:13513]
  (S)-dihydroorotate + A = orotate + AH2 [RHEA:18073]

Sub-pathway: UMP from orotate
Step 1 of 2: orotate phosphoribosyltransferase (EC 2.4.2.10). Genes: pyrE (N288_09360, U5L8T4)
  orotidine 5'-phosphate + diphosphate = orotate + 5-phospho-alpha-D-ribose 1-diphosphate [RHEA:10380]
Step 2 of 2: orotidine-5'-phosphate decarboxylase (EC 4.1.1.23). Genes: pyrF (N288_09355, U5LB32)
  orotidine 5'-phosphate + H(+) = UMP + CO2 [RHEA:11596]

Not placed at a step:
Other members. Genes: pyrK (N288_09345, U5L8S5)
